Glyoxylate cycle in Aspergillus uvarum CBS 121591

Class: Carbohydrate metabolism. Proteins placed by automatic annotation (unreviewed entries).

Sub-pathway: (S)-malate from isocitrate
Step 2 of 2: malate synthase (EC 2.3.3.9). Genes: BO82DRAFT_301006 (A0A319CPV1)
  glyoxylate + acetyl-CoA + H2O = (S)-malate + CoA + H(+) [RHEA:18181]
